AGORA2 Serratia rubidaea NCTC10848: Galactose metabolism
Organism: Serratia rubidaea NCTC10848
10 reactions and 16 genes.

1. galactonate dehydratase, EC 4.2.1.6
   D-Galactonate → 2-Dehydro-3-deoxy-D-galactonate + H2O  (cytosol)
   Genes: DQN11_RS00060

2. 2-dehydro-3-deoxygalactonokinase, EC 2.7.1.58
   2-Dehydro-3-deoxy-D-galactonate + ATP → 2-Dehydro-3-deoxy-D-galactonate 6-phosphate + ADP + H+  (cytosol)
   Genes: DQN11_RS07995 or DQN11_RS00050

3. 2-dehydro-3-deoxy-6-phosphogalactonate aldolase, EC 4.1.2.21
   2-Dehydro-3-deoxy-D-galactonate 6-phosphate ⇌ Glyceraldehyde 3-phosphate + Pyruvate  (cytosol)
   Genes: DQN11_RS00055 or DQN11_RS07990

4. Tagatose-bisphosphate aldolase, EC 4.1.2.40
   D-Tagatose 1,6-biphosphate ⇌ Dihydroxyacetone phosphate + Glyceraldehyde 3-phosphate  (cytosol)
   Genes: DQN11_RS10045 or DQN11_RS11065

5. b-galactosidase, EC 3.2.1.23
   H2O + Lactose → D-Galactose + D-glucose  (cytosol)
   Genes: DQN11_RS18565

6. Galactokinase, EC 2.7.1.6
   ATP + D-Galactose → ADP + D-galactopyranose 1-phosphate + H+  (cytosol)
   Genes: DQN11_RS17175

7. Galactose-1-Phosphate Uridylyltransferase, EC 2.7.7.10, 2.7.7.64
   D-galactopyranose 1-phosphate + H+ + UTP ⇌ Diphosphate + UDP-D-galactose(2-)  (cytosol)
   Genes: DQN11_RS17170

8. UDPglucose 4-Epimerase, EC 5.1.3.2
   UDPglucose ⇌ UDP-D-galactose(2-)  (cytosol)
   Genes: DQN11_RS00480 or DQN11_RS15735 or DQN11_RS09540

9. UDPglucose-Hexose-1-Phosphate Uridylyltransferase, EC 2.7.7.12
   D-galactopyranose 1-phosphate + UDPglucose ⇌ D-Glucose 1-phosphate + UDP-D-galactose(2-)  (cytosol)

10. UTP-Glucose-1-Phosphate Uridylyltransferase, EC 2.7.7.9
   D-Glucose 1-phosphate + H+ + UTP ⇌ Diphosphate + UDPglucose  (cytosol)
   Genes: DQN11_RS15845 or DQN11_RS15840 or DQN11_RS10695